MapMan bin: RNA processing > RNA modification > mRNA methylation > N6-methylated AMP degradation
Species: Elaeis guineensis
Database: MapMan bin assignment (PLAZA 5.0)
Identifier: 16.5.8.4
Parent bin: RNA processing > RNA modification > mRNA methylation
Child terms with annotated genes: RNA processing > RNA modification > mRNA methylation > N6-methylated AMP degradation > N6-methylated-AMP deaminase (MAPDA/ADAL) (1)

RNA processing > RNA modification > mRNA methylation > N6-methylated AMP degradation > N6-methylated-AMP deaminase (MAPDA/ADAL) (1):
p5.00_sc00032_p0083
